Lipoprotein biosynthesis (signal peptide cleavage) in Thermincola carboxydiphila

Class: Protein modification. Proteins placed by automatic annotation (unreviewed entries).

Other members. Genes: lspA (Tfer_1021, A0A0L6W3I8)
